5-phospho-alpha-D-ribose 1-diphosphate biosynthesis in Granulicatella elegans ATCC 700633

Class: Metabolic intermediate biosynthesis. Proteins placed by automatic annotation (unreviewed entries).

Sub-pathway: 5-phospho-alpha-D-ribose 1-diphosphate from D-ribose 5-phosphate (route I)
Step 1 of 1: ribose-phosphate diphosphokinase (EC 2.7.6.1). Genes: prs (HMPREF0446_01104, D0BMA1)
  D-ribose 5-phosphate + ATP = 5-phospho-alpha-D-ribose 1-diphosphate + AMP + H(+) [RHEA:15609]

Not placed at a step:
Member: phosphopentomutase (EC 5.4.2.7). Genes: deoB (HMPREF0446_00543, D0BKQ8)
  alpha-D-ribose 1-phosphate = D-ribose 5-phosphate [RHEA:18793]
  2-deoxy-alpha-D-ribose 1-phosphate = 2-deoxy-D-ribose 5-phosphate [RHEA:27658]
